Selenocysteinyl-tRNA(Sec) biosynthesis in Streptomonospora alba

Class: Aminoacyl-tRNA biosynthesis. Proteins placed by automatic annotation (unreviewed entries).

Sub-pathway: L-seryl-tRNA(Sec) from L-serine and tRNA(Sec)
Step 1 of 1: serine--tRNA ligase (EC 6.1.1.11). Genes: serS (LP52_18175, A0A0C2G2Y0), serS (LP52_09870, A0A0C2G6S2)
  tRNA(Ser) + L-serine + ATP = L-seryl-tRNA(Ser) + AMP + diphosphate + H(+) [RHEA:12292]
  tRNA(Sec) + L-serine + ATP = L-seryl-tRNA(Sec) + AMP + diphosphate + H(+) [RHEA:42580]
